superpathway of glyoxylate cycle and fatty acid degradation

Organism: Camellia sinensis
Source: TeaCyc enzyme list, placed on PMN pathways by enzyme name (computationally predicted pathway/genome database)

Reaction steps:
1. fumarate + H2O <=> (S)-malate (EC 4.2.1.2; FUMHYDR-RXN)
   enzyme: fumarase C, encoded by CSS0021522, CSS0042924, CSS0002671, CSS0003480, CSS0006143, CSS0028216, CSS0010820, CSS0046460, CSS0034310, CSS0034523, CSS0035332, CSS0016425, CSS0038182, CSS0018466
   follows step 13
[fatty acid β-oxidation II (peroxisome)]
2. a 2,3,4-saturated fatty acid + coenzyme A + ATP => a 2,3,4-saturated fatty acyl CoA + diphosphate + AMP (EC 6.2.1; ACYLCOASYN-RXN)
   no enzyme is linked to this step in the database
3. a 2,3,4-saturated fatty acyl CoA + dioxygen => a (2E)-2-enoyl-CoA + hydrogen peroxide (EC 1.3.3.6; RXN-11026)
   enzyme: acyl-CoA oxidase, encoded by CSS0021577, CSS0000012, CSS0000404, CSS0023687, CSS0004981, CSS0006548, CSS0028267, CSS0009750, CSS0032028, CSS0035524, CSS0035995, CSS0036674, CSS0049947, CSS0037699, CSS0018174
4. a (2E)-2-enoyl-CoA + H2O <=> a 2,3,4-saturated (3S)-3-hydroxyacyl-CoA (EC 4.2.1.17; ENOYL-COA-HYDRAT-RXN)
   enzyme: enoyl-CoA hydratase, encoded by CSS0040751, CSS0020016, CSS0042587, CSS0000377, CSS0001104, CSS0001507, CSS0026454, CSS0027678, CSS0028924, CSS0037598, CSS0017169
5. a 2,3,4-saturated (3S)-3-hydroxyacyl-CoA + NAD+ <=> a 2,3,4-saturated 3-oxoacyl-CoA + NADH + H+ (EC 1.1.1.35; OHACYL-COA-DEHYDROG-RXN)
   no enzyme is linked to this step in the database
6. a 2,3,4-saturated 3-oxoacyl-CoA + coenzyme A => a 2,3,4-saturated fatty acyl CoA + acetyl-CoA (EC 2.3.1.16; KETOACYLCOATHIOL-RXN)
   enzyme: Acetyl-CoA C-acyltransferase, encoded by CSS0042697, CSS0029887, CSS0014510, CSS0016545, CSS0038360
[glyoxylate cycle]
7. acetyl-CoA + H2O + oxaloacetate => citrate + coenzyme A + H+ (EC 2.3.3.3, 2.3.3.16, 2.3.3.1; CITSYN-RXN)
   enzyme: citrate synthase, encoded by CSS0020062, CSS0004924, CSS0027416, CSS0034735, CSS0014563
   follows step 12
8. citrate <=> cis-aconitate + H2O (EC 4.2.1.3; ACONITATEDEHYDR-RXN)
   enzyme: aconitase, encoded by CSS0019705, CSS0019948, CSS0021416, CSS0042708, CSS0021785, CSS0024976, CSS0025986, CSS0026640, CSS0007945, CSS0008167, CSS0008744, CSS0028396, CSS0028926, CSS0029268, CSS0029474, CSS0044706, CSS0045242, CSS0045677, CSS0049872, CSS0039465
9. cis-aconitate + H2O <=> D-threo-isocitrate (EC 4.2.1.3; ACONITATEHYDR-RXN)
   enzyme: aconitase, encoded by CSS0019705, CSS0019948, CSS0021416, CSS0042708, CSS0021785, CSS0024976, CSS0025986, CSS0026640, CSS0007945, CSS0008167, CSS0008744, CSS0028396, CSS0028926, CSS0029268, CSS0029474, CSS0044706, CSS0045242, CSS0045677, CSS0049872, CSS0039465
10. D-threo-isocitrate => glyoxylate + succinate (EC 4.1.3.1; ISOCIT-CLEAV-RXN)
   enzyme: isocitrate lyase, encoded by CSS0044333, CSS0029719
11. acetyl-CoA + H2O + glyoxylate => H+ + (S)-malate + coenzyme A (EC 2.3.3.9; MALSYN-RXN)
   enzyme: malate synthase A, encoded by CSS0001791
12. (S)-malate + NAD+ <=> oxaloacetate + NADH + H+ (EC 1.1.1.37; MALATE-DEH-RXN)
   enzyme: malate dehydrogenase, encoded by CSS0040947, CSS0020253, CSS0020613, CSS0042024, CSS0042910, CSS0022423, CSS0044330, CSS0023622, CSS0024273, CSS0024288, CSS0002008, CSS0004025, CSS0004536, CSS0026227, CSS0026760, CSS0026785, CSS0006700, CSS0007622, CSS0007940, CSS0028063, CSS0028096, CSS0028488, CSS0010044, CSS0029572, CSS0011240, CSS0033057, CSS0033201, CSS0046481, CSS0046521, CSS0014392, CSS0048221, CSS0048262, CSS0048544, CSS0015250, CSS0050119, CSS0050211, CSS0050326, CSS0038601, CSS0017189, CSS0040062, CSS0040190, CSS0040540
13. an electron-transfer quinone + succinate [in] <=> an electron-transfer quinol + fumarate [in] (EC 1.3.5.1; RXN-14971; location: inner membrane (sensu Gram-negative Bacteria))
   enzyme: succinate dehydrogenase, encoded by CSS0041602, CSS0021517, CSS0023630, CSS0001011, CSS0001980, CSS0002518, CSS0002613, CSS0003400, CSS0003579, CSS0025328, CSS0025487, CSS0006177, CSS0026761, CSS0011689, CSS0012823, CSS0046757, CSS0046931, CSS0015821, CSS0016509, CSS0038581, CSS0018141, CSS0039327
   follows step 10
14. oxaloacetate + ATP <=> CO2 + phosphoenolpyruvate + ADP (EC 4.1.1.49; PEPCARBOXYKIN-RXN)
   enzyme: phosphoenolpyruvate carboxykinase (ATP), encoded by CSS0030330, CSS0034327
   follows step 12

Genes (139): CSS0021522, CSS0042924, CSS0002671, CSS0003480, CSS0006143, CSS0028216, CSS0010820, CSS0046460, CSS0034310, CSS0034523, CSS0035332, CSS0016425, CSS0038182, CSS0018466, CSS0021577, CSS0000012, CSS0000404, CSS0023687, CSS0004981, CSS0006548, CSS0028267, CSS0009750, CSS0032028, CSS0035524, CSS0035995, CSS0036674, CSS0049947, CSS0037699, CSS0018174, CSS0040751, CSS0020016, CSS0042587, CSS0000377, CSS0001104, CSS0001507, CSS0026454, CSS0027678, CSS0028924, CSS0037598, CSS0017169, CSS0042697, CSS0029887, CSS0014510, CSS0016545, CSS0038360, CSS0020062, CSS0004924, CSS0027416, CSS0034735, CSS0014563, CSS0019705, CSS0019948, CSS0021416, CSS0042708, CSS0021785, CSS0024976, CSS0025986, CSS0026640, CSS0007945, CSS0008167, CSS0008744, CSS0028396, CSS0028926, CSS0029268, CSS0029474, CSS0044706, CSS0045242, CSS0045677, CSS0049872, CSS0039465, CSS0044333, CSS0029719, CSS0001791, CSS0040947, CSS0020253, CSS0020613, CSS0042024, CSS0042910, CSS0022423, CSS0044330, CSS0023622, CSS0024273, CSS0024288, CSS0002008, CSS0004025, CSS0004536, CSS0026227, CSS0026760, CSS0026785, CSS0006700, CSS0007622, CSS0007940, CSS0028063, CSS0028096, CSS0028488, CSS0010044, CSS0029572, CSS0011240, CSS0033057, CSS0033201, CSS0046481, CSS0046521, CSS0014392, CSS0048221, CSS0048262, CSS0048544, CSS0015250, CSS0050119, CSS0050211, CSS0050326, CSS0038601, CSS0017189, CSS0040062, CSS0040190, CSS0040540, CSS0041602, CSS0021517, CSS0023630, CSS0001011, CSS0001980, CSS0002518, CSS0002613, CSS0003400, CSS0003579, CSS0025328, CSS0025487, CSS0006177, CSS0026761, CSS0011689, CSS0012823, CSS0046757, CSS0046931, CSS0015821, CSS0016509, CSS0038581, CSS0018141, CSS0039327, CSS0030330, CSS0034327

Identifier: PWY-561
Pathway class: Generation of Precursor Metabolites and Energy
Sub-pathways: glyoxylate cycle; fatty acid β-oxidation II (peroxisome)
Linked pathways: phosphoenolpyruvate -> gluconeogenesis I
Evidence in the reference record: computational

Summary (from the reference record of this pathway):
General Information: This superpathway links the conversion of fatty acids to carbohydrates. The conversion via glyoxylate cycle has been studied primarily in oil seed plants such as castor bean, peanut, sunflower, oilseed rape and the model plant Arabidopsis thaliana where lipids rather than carbohydrates are the major seed storage reserve. In this process fatty acids are converted to soluble carbohydrates, normally sucrose, which is subsequently translocated from lipid storage cells such as seed endosperm to growing seedlings. In some oilseed plants, such as Arabidopsis, which store lipids mainly in cotyledons of embryo instead of in endosperms, the conversion of lipids to sucrose for translocation is less significant. Some evidence suggests that stored lipids are involved in respiration by filling in the TCA cycle with intermediate products of the glyoxylate cycle [PMID 11173291]. At the onset of seed germination, lipids are broken down to fatty acids in the lipid bodies. The derived fatty acids then enter the glyoxysomes, which are specialized form of peroxisomes only present temporarily during seed germination. Within the glyoxysomes, fatty acids are broken down to Acetyl-CoA through fatty acid β-oxidation II (core pathway). Acetyl-CoA then enters the glyoxylate cycle. The net result of the glyoxylate cycle is the conversion of two molecules of acetyl-CoA to one succinate molecule. Succinate is believed to diffuse out of the glyoxysome and is converted to malate in the mitochondrion by sharing some same reactions of the TCA cycle. In the cytosol, malate is further converted to oxaloacetate and enters the gluconeogenesis pathway to produce glucose and ultimately sucrose.
